A KEGG organism pathway
Organism: Methanosalsum zhilinae (Prokaryotes > Archaea > Methanobacteriota > Methanosalsum)
Derived from the reference map by orthology, which does not show that the pathway is active here.

Reaction sequence 1 (genes listed for only part of it):
(1) Pyruvate => (R)-2-Methylmalate. Acetyl-CoA + Pyruvate + H2O <=> (R)-2-Methylmalate + CoA (R07399, EC 2.3.3.21). Catalysed by (R)-citramalate synthase: Mzhil_0527.
(2) (R)-2-Methylmalate <=> 2-Methylmaleate. (R)-2-Methylmalate <=> 2-Methylmaleate + H2O (R03896, EC 4.2.1.35). Catalysed by 3-isopropylmalate/(R)-2-methylmalate dehydratase large subunit: Mzhil_1915, Mzhil_1373; 3-isopropylmalate/(R)-2-methylmalate dehydratase small subunit: Mzhil_0076, Mzhil_1374.
(3) 2-Methylmaleate <=> D-erythro-3-Methylmalate. 2-Methylmaleate + H2O <=> D-erythro-3-Methylmalate (R03898, EC 4.2.1.35). Catalysed by 3-isopropylmalate/(R)-2-methylmalate dehydratase large subunit: Mzhil_1915, Mzhil_1373; 3-isopropylmalate/(R)-2-methylmalate dehydratase small subunit: Mzhil_0076, Mzhil_1374.
(4) D-erythro-3-Methylmalate <=> 2-Oxobutanoate. Reaction R00994. No gene is listed for this step.

Further reactions:
  Pyruvate => (S)-2-Acetolactate. (S)-2-Acetolactate + CO2 <=> 2 Pyruvate (R00226, EC 2.2.1.6). Catalysed by acetolactate synthase I/II/III large subunit: Mzhil_0526, Mzhil_0347; acetolactate synthase I/III small subunit: Mzhil_0525.

Name of this pathway: C5-Branched dibasic acid metabolism - Methanosalsum zhilinae
KEGG pathway mzh00660
Class: Metabolism > Carbohydrate metabolism

Modules complete in this genome:
  Isoleucine biosynthesis, pyruvate => 2-oxobutanoate (M00535)
